Reactions with no subsystem in Bartonella australis Aust NH1
Subsystem of EMBL GEMs Bartonella australis Aust NH1, a genome-scale metabolic model of Bartonella australis Aust NH1. It holds 5 reactions and 5 genes.

1. Glutaredoxin reductase (GRXR), EC 1.8.4.2
   Glutaredoxin (oxidized) + 2 Reduced glutathione => Glutaredoxin (reduced) + Oxidized glutathione  (cytosol)
   Genes: WP_015397722.1 or WP_015398105.1

2. IMP cyclohydrolase (ICH), EC 3.5.4.10
   5-Formamido-1-(5-phospho-D-ribosyl)imidazole-4-carboxamide => H2O + IMP  (cytosol)
   Genes: WP_015398601.1

3. Acetohydroxy acid isomeroreductase (KARA1i), EC 1.1.1.86
   (S)-2-Acetolactate + H+ + NADPH => (R)-2,3-Dihydroxy-3-methylbutanoate + NADP+  (cytosol)
   Genes: WP_015398194.1

4. Phosphoglycerate kinase (PGK_1)
   3-Phospho-D-glyceroyl phosphate + ADP <=> 3-Phospho-D-glycerate + ATP  (cytosol)
   Genes: WP_015398525.1

5. Biomass reaction (Growth)
   0.000215957 10-Formyltetrahydrofolate + 0.497466 L-Alanine + 0.000215957 S-Adenosyl-L-methionine + 0.286451 L-Arginine + 0.233442 L-Asparagine + 0.233442 L-Aspartate + 52.4155 ATP + 0.00504062 Calcium + 0.00504062 Chloride + 0.000557809 CoA + 9.68419e-05 Co2+ + 0.129292 CTP + 0.000686609 Cu2+ + 0.0886878 L-Cysteine + 0.0253397 DATP + 0.0261638 DCTP + 0.0261638 DGTP + 0.0253397 DTTP + 0.000215957 FAD + 0.00650293 Fe2+ + 0.00756142 Fe3+ + 0.254849 L-Glutamine + 0.254849 L-Glutamate + 0.59329 Glycine + 0.208303 GTP + 47.0666 H2O + 0.0917461 L-Histidine + 0.281354 L-Isoleucine + 0.189029 Potassium + 0.436303 L-Leucine + 0.332324 L-Lysine + 0.148832 L-Methionine + 0.00840103 Magnesium + 0.000215957 5,10-Methylenetetrahydrofolate + 0.000669178 Mn2+ + 9.68419e-05 Menaquinol 8 + 0.00177318 NAD+ + 0.000432883 NADP+ + 0.179414 L-Phenylalanine + 0.214074 L-Proline + 0.000215957 Pyridoxal 5'-phosphate + 0.000215957 Riboflavin + 0.208977 L-Serine + 0.004201 Sulfate + 0.000215957 5,6,7,8-Tetrahydrofolate + 0.000215957 Thiamine diphosphate + 0.245675 L-Threonine + 0.0550478 L-Tryptophan + 0.133541 L-Tyrosine + 0.0968419 Undecaprenyl-diphospho-N-acetylmuramoyl-(N-acetylglucosamine)-L-ala-D-glu-meso-2,6-diaminopimeloyl-D-ala-D-ala + 0.139553 UTP + 0.409798 L-Valine + 0.000330231 Zinc => 52.2462 ADP + 52.2462 H+ + 52.242 Phosphate + 0.749462 Diphosphate  (cytosol)

Genes: WP_015397722.1, WP_015398105.1, WP_015398601.1, WP_015398194.1, WP_015398525.1